Gluconeogenesis in Pseudodesulfovibrio mercurii

Class: Carbohydrate biosynthesis. Proteins placed by automatic annotation (unreviewed entries).

Member: pyruvate, water dikinase (EC 2.7.9.2). Genes: DND132_1304 (F0JD21), DND132_1332 (F0JD49), DND132_1373 (F0JDQ0), DND132_0416 (F0JF77), DND132_3030 (F0JJY4)
  pyruvate + ATP + H2O = phosphoenolpyruvate + AMP + phosphate + 2 H(+) [RHEA:11364]
Member: triose-phosphate isomerase (EC 5.3.1.1). Genes: tpiA (DND132_0449, F0JFB0)
  D-glyceraldehyde 3-phosphate = dihydroxyacetone phosphate [RHEA:18585]
